Organism: Arabidopsis thaliana
Source: MapMan bin assignment (Mercator4 X4, Ensembl Plants 39)

Component (1):
- TON1B (tonneau 1b (TON1b))

Component (4):
LNG1 LNG2 TRM3 TRM4

Catalytic component (4):
- PP2A (serine/threonine protein phosphatase 2A)
- PP2A-1 (protein phosphatase 2A-2)
- PP2A-2 (protein phosphatase 2A-2)
- PP2A-3 (protein phosphatase 2A-3)

Scaffolding component (3):
PP2AA2, PP2AA3, RCN1

MapMan bin: Cell cycle > cytokinesis > preprophase microtubule organization > TON1-TRM-PP2A (TTP) preprophase band formation complex
Identifier: 13.4.1.2
Parent bin: Cell cycle > cytokinesis > preprophase microtubule organization
Child terms with annotated genes: Cell cycle > cytokinesis > preprophase microtubule organization > TON1-TRM-PP2A (TTP) preprophase band formation complex > TON1 component (1); Cell cycle > cytokinesis > preprophase microtubule organization > TON1-TRM-PP2A (TTP) preprophase band formation complex > TRM component (4); Cell cycle > cytokinesis > preprophase microtubule organization > TON1-TRM-PP2A (TTP) preprophase band formation complex > PP2A-phosphatase catalytic component (4); Cell cycle > cytokinesis > preprophase microtubule organization > TON1-TRM-PP2A (TTP) preprophase band formation complex > PP2A-phosphatase scaffolding component (3)
